RNA processing > ribonuclease activities > protein-only ribonuclease (RNase P)
Olea europaea, MapMan bin assignment (PLAZA 5.0)

Identifier: 16.6.2
Parent bin: RNA processing > ribonuclease activities

Genes assigned to this bin (4):
Oeu000372.4, Oeu011201.1, Oeu038981.1, Oeu050907.1
